A KEGG organism pathway
Organism: Alcaligenes faecalis ZD02 (Prokaryotes > Bacteria > Betaproteobacteria > Alcaligenes)
Derived from the reference map by orthology, which does not show that the pathway is active here.

## Genes
* UZ73_14500: DNA polymerase III subunit epsilon [K02342; EC 2.7.7.7]
* UZ73_15555: DNA polymerase III subunit epsilon [K02342; EC 2.7.7.7]
* dnaE (UZ73_04935): DNA polymerase III subunit alpha [K02337; EC 2.7.7.7]
* UZ73_06285: DNA polymerase III subunit gamma/tau [K02343; EC 2.7.7.7]
* UZ73_00295: DNA polymerase III subunit delta' [K02341; EC 2.7.7.7]
* UZ73_03090: DNA polymerase III subunit delta [K02340; EC 2.7.7.7]
* UZ73_03245: DNA polymerase III subunit chi [K02339; EC 2.7.7.7]
* UZ73_10725: DNA polymerase III subunit beta [K02338; EC 2.7.7.7]
* UZ73_05085: replicative DNA helicase [K02314; EC 5.6.2.3]
* UZ73_01860: DNA primase [K02316; EC 2.7.7.101]
* UZ73_00175: single-stranded DNA-binding protein [K03111]
* UZ73_11350: single-stranded DNA-binding protein [K03111]
* UZ73_14485: ribonuclease H [K03469; EC 3.1.26.4]
* rnhB (UZ73_00375): ribonuclease HII [K03470; EC 3.1.26.4]
* UZ73_05170: DNA polymerase I [K02335; EC 2.7.7.7]
* ligA (UZ73_03495): aromatic ring-opening dioxygenase LigA [K01972; EC 6.5.1.2]

This pathway is DNA replication - Alcaligenes faecalis ZD02.
KEGG pathway afa03030
Class: Genetic Information Processing > Replication and repair
